Organism: Setaria italica
Source: PlantRegMap
Method: promoter scan with the factor's binding motif, no further support

Genes with the motif in their promoter (343):
Seita.8G132800, Seita.3G141700, Seita.2G086200, Seita.7G020600, Seita.4G265200, Seita.3G033200, Seita.2G019200, Seita.9G281600, Seita.6G185700, Seita.9G390600, Seita.3G266200, Seita.2G184100, Seita.7G090500, Seita.7G091400, Seita.9G253500, Seita.9G558200, Seita.2G042100, Seita.3G185800, Seita.3G367000, Seita.4G021100, Seita.2G115600, Seita.7G196100, Seita.1G122400, Seita.2G385400, Seita.1G195300,
Seita.1G142000, Seita.2G041000, Seita.4G186400, Seita.1G167000, Seita.8G067500, Seita.7G282800, Seita.4G283800, Seita.1G038700, Seita.5G080700, Seita.4G134600, Seita.2G218500, Seita.7G321100, Seita.2G125600, Seita.4G234200, Seita.9G240700, Seita.8G074800, Seita.6G159200, Seita.3G141800, Seita.2G267900, Seita.4G206100, Seita.9G236600, Seita.2G122600, Seita.2G122300, Seita.2G119200, Seita.1G264400,
Seita.5G433300, Seita.2G144500, Seita.8G087700, Seita.6G245100, Seita.7G309500, Seita.9G372300, Seita.4G074100, Seita.9G549300, Seita.2G300900, Seita.1G149500, Seita.3G104600, Seita.7G158100, Seita.8G026000, Seita.5G308600, Seita.4G202400, Seita.5G057900, Seita.7G245000, Seita.2G133100, Seita.4G137500, Seita.5G424400, Seita.2G128100, Seita.3G169400, Seita.7G033800, Seita.9G253200, Seita.9G083300,
Seita.9G362100, Seita.3G261900, Seita.9G414100, Seita.9G401300, Seita.3G215600, Seita.7G150500, Seita.8G081300, Seita.1G221500, Seita.5G241300, Seita.3G156300, Seita.3G292600, Seita.6G126300, Seita.2G148900, Seita.2G299900, Seita.3G274900, Seita.8G044700, Seita.8G193500, Seita.7G226800, Seita.9G447500, Seita.3G295800, Seita.2G040900, Seita.1G032700, Seita.9G279800, Seita.9G455100, Seita.2G436800,
Seita.5G186400, Seita.7G246600, Seita.3G150300, Seita.5G077800, Seita.9G103900, Seita.3G087900, Seita.7G204900, Seita.6G160900, Seita.6G174100, Seita.2G298000, Seita.1G361900, Seita.7G055100, Seita.6G091700, Seita.2G306500, Seita.5G002300, Seita.6G030300, Seita.2G172800, Seita.5G007100, Seita.5G008000, Seita.3G282500, Seita.3G109000, Seita.9G285600, Seita.9G500600, Seita.2G183500, Seita.1G258900,
Seita.3G373200, Seita.9G465000, Seita.6G043000, Seita.6G126500, Seita.9G293200, Seita.2G111400, Seita.5G075800, Seita.1G071500, Seita.8G149100, Seita.1G344500, Seita.9G158500, Seita.1G225300, Seita.4G247000, Seita.1G366900, Seita.9G087900, Seita.9G383000, Seita.7G287800, Seita.5G319800, Seita.8G170500, Seita.9G121000, Seita.9G199200, Seita.7G267800, Seita.8G066400, Seita.7G052800, Seita.1G188800,
Seita.4G044700, Seita.9G127100, Seita.8G048700, Seita.8G202400, Seita.4G028600, Seita.4G273100, Seita.7G055300, Seita.7G218300, Seita.2G330200, Seita.5G208400, Seita.9G007100, Seita.6G054600, Seita.5G392700, Seita.8G104400, Seita.4G120200, Seita.8G048800, Seita.6G037600, Seita.2G311100, Seita.6G125800, Seita.9G104400, Seita.1G322500, Seita.7G265500, Seita.1G039100, Seita.3G007700, Seita.5G116100,
Seita.5G129200, Seita.4G067400, Seita.1G377500, Seita.4G052000, Seita.3G303600, Seita.8G184200, Seita.6G002000, Seita.8G246100, Seita.5G366900, Seita.2G390500, Seita.3G346100, Seita.8G243000, Seita.7G182300, Seita.6G065500, Seita.9G544500, Seita.3G337700, Seita.6G173800, Seita.6G068400, Seita.3G294600, Seita.2G054600, Seita.2G392900, Seita.6G020700, Seita.9G361200, Seita.7G103500, Seita.6G233700,
Seita.5G434400, Seita.2G392800, Seita.4G084400, Seita.5G429300, Seita.1G018300, Seita.9G295700, Seita.9G167200, Seita.3G278800, Seita.6G147800, Seita.6G143800, Seita.9G286700, Seita.9G014400, Seita.9G357500, Seita.5G118600, Seita.6G067600, Seita.9G505200, Seita.6G130800, Seita.3G373500, Seita.7G221500, Seita.6G246200, Seita.2G311400, Seita.6G145600, Seita.1G063100, Seita.9G501300, Seita.3G065400,
Seita.8G127900, Seita.9G451300, Seita.2G349900, Seita.1G026000, Seita.3G172100, Seita.6G121600, Seita.2G015900, Seita.8G120700, Seita.6G079000, Seita.5G419600, Seita.2G011500, Seita.8G203500, Seita.2G136600, Seita.1G255400, Seita.9G205200, Seita.8G216300, Seita.1G250300, Seita.1G005500, Seita.5G463400, Seita.5G361000, Seita.1G032000, Seita.2G348600, Seita.5G206000, Seita.2G190200, Seita.6G163300,
Seita.3G075900, Seita.1G159400, Seita.7G315800, Seita.6G098900, Seita.2G311300, Seita.5G314100, Seita.7G043500, Seita.8G247300, Seita.6G191100, Seita.3G393000, Seita.9G308900, Seita.1G126800, Seita.9G297200, Seita.9G534900, Seita.4G249000, Seita.8G178700, Seita.3G272400, Seita.8G090200, Seita.4G024900, Seita.9G036800, Seita.2G369800, Seita.3G249300, Seita.9G471400, Seita.4G232700, Seita.2G017000,
Seita.2G108000, Seita.4G036000, Seita.9G005900, Seita.9G188200, Seita.4G202500, Seita.3G392200, Seita.8G019900, Seita.8G023300, Seita.8G248400, Seita.7G321500, Seita.5G367200, Seita.1G107900, Seita.7G320800, Seita.1G010400, Seita.1G218600, Seita.3G006900, Seita.7G090000, Seita.6G153600, Seita.5G456300, Seita.8G238700, Seita.9G281500, Seita.4G156800, Seita.6G049600, Seita.7G142400, Seita.3G067900,
Seita.8G235200, Seita.1G335100, Seita.9G199400, Seita.3G285600, Seita.9G354500, Seita.5G252800, Seita.6G067700, Seita.4G245900, Seita.7G252000, Seita.6G003900, Seita.9G354800, Seita.2G125400, Seita.2G116100, Seita.1G285100, Seita.9G407300, Seita.3G055300, Seita.2G402000, Seita.9G573500, Seita.6G005300, Seita.1G097100, Seita.1G272600, Seita.3G041900, Seita.1G190100, Seita.6G090300, Seita.9G117100,
Seita.8G173900, Seita.2G046700, Seita.1G037300, Seita.5G109800, Seita.3G006300, Seita.5G016400, Seita.1G203700, Seita.9G155900, Seita.8G036100, Seita.3G070000, Seita.2G404900, Seita.5G269500, Seita.8G050300, Seita.9G282800, Seita.4G067000, Seita.2G374600, Seita.1G304800, Seita.4G154300

Regulon: Seita.3G143400 targets
